A KEGG organism pathway
Organism: Micromonospora maris (Prokaryotes > Bacteria > Actinomycetota > Micromonospora)
The steps and any description are KEGG's general ones. This genome's genes are matched to them by orthology.

[Genes]
  VAB18032_09150: transcription-repair coupling factor [K03723; EC 5.6.2.4]
  uvrA (VAB18032_26095): excinuclease ABC subunit A [K03701]
  VAB18032_26180: excinuclease ABC subunit B [K03702]
  VAB18032_26080: excinuclease abc, c subunit [K03703]
  VAB18032_00215: UvrD/REP helicase [K03657; EC 5.6.2.4]
  VAB18032_00590: ATP-dependent DNA helicase PcrA [K03657; EC 5.6.2.4]
  VAB18032_00155: UvrD/REP helicase [K03657; EC 5.6.2.4]
  VAB18032_26230: DNA polymerase i [K02335; EC 2.7.7.7]
  VAB18032_11080: DNA ligase, NAD-dependent [K01972; EC 6.5.1.2]
  VAB18032_06545: helicase domain-containing protein [K10843; EC 5.6.2.4]

The pathway described above: Nucleotide excision repair - Micromonospora maris
KEGG pathway vma03420
Class: Genetic Information Processing > Replication and repair
